Organism: Mycolicibacterium agri. Proteins placed by automatic annotation (unreviewed entries).

Sub-pathway: UDP-alpha-D-glucuronate from UDP-alpha-D-glucose
Step 1 of 1: UDP-glucose 6-dehydrogenase (EC 1.1.1.22). Genes: CQY20_32980 (A0A2A7MN74), CQY20_00800 (A0A2A7NH25), CQY20_00915 (A0A2A7NI88)
  UDP-alpha-D-glucose + 2 NAD(+) + H2O = UDP-alpha-D-glucuronate + 2 NADH + 3 H(+) [RHEA:23596]

Pathway: UDP-alpha-D-glucuronate biosynthesis (nucleotide-sugar biosynthesis) in Mycolicibacterium agri.
